Organism: Oryza sativa ssp. japonica
Source: MapMan bin assignment (PLAZA 5.0)

Genes assigned to this bin (2):
- LOC4344385 (uncharacterized LOC4344385)
- LOC9271256 (uncharacterized LOC9271256)

MapMan bin: Protein translocation > nucleus > nucleocytoplasmic transport > cargo receptor activities > import karyopherin (KA120)
Identifier: 23.5.1.2.7
Parent bin: Protein translocation > nucleus > nucleocytoplasmic transport > cargo receptor activities
